A KEGG organism pathway
Organism: Corynebacterium ammoniagenes (Prokaryotes > Bacteria > Actinomycetota > Corynebacterium)
The steps and any description are KEGG's general ones. This genome's genes are matched to them by orthology.

## Genes
  CAMM_07580: D-alanine--D-alanine ligase [K01921; EC 6.3.2.4]
  CAMM_02835: alanine racemase [K01775; EC 5.1.1.1]
  CAMM_05025: UDP-N-acetylmuramoyl-tripeptide--D-alanyl-D-alanine ligase [K01929; EC 6.3.2.10]
  CAMM_05030: phospho-N-acetylmuramoyl-pentapeptide-transferase [K01000; EC 2.7.8.13]
  CAMM_05045: UDP-diphospho-muramoylpentapeptide beta-N-acetylglucosaminyltransferase [K02563; EC 2.4.1.227]

The pathway described above: Vancomycin resistance - Corynebacterium ammoniagenes
KEGG pathway camg01502
Class: Human Diseases > Drug resistance: antimicrobial

Vancomycin (VCM) is a glycopeptide antibiotic agent that inhibits the synthesis of peptidolgycan in the production of bacterial cell walls. It is active in most Gram-positive bacteria and acts by binding to the D-Ala-D-Ala C-terminus of pentapeptide, thus blocking the addition of subunits to the peptidoglycan backbone. The resistance to VCM was first described among enterococci in the late 1980s in Europe. Subsequently, vancomycin-resistant enteococci (VRE) have been observed in many countries. The genes encoding resistance are carried on plasmids that can tranfer themselves from cell to cell and on tranponsons that can jump from plamids to the chromosome. Up to now, at least six resistance operon types are characterized, namely VanA, VanB, VanC, VanD, VanE and VanG. The VanA and VanB operons are detected on plasmids or in the chromosome, whereas the rest are found in the chromosome. In addition, Streptomyces, which is non-pathogenic, non-glycopeptide-producing actinomycete, also shows high-level resistance to VCM. In Streptomyces, novel genes (vanK and vanJ) are characterized with no counterparts found in the resistance clusters of pathogenic bacteria. The expression of vancomycin resistance pathway is induced by the VanS-VanR two component system, and D-Ala-D-Lac or D-Ala-D-Ser dipsipeptides are formed in place of D-Ala-D-Ala dipeptide. Thus, VCM cannot bind to pentadepsipeptide[D-Lac] or pentadepsipeptide[D-Ser]. The D-Ala-D-Lac variation shows high levels of resistance to VCM, especially in VanA type, wheras the D-Ala-D-Ser variation shows low levels of resistance. The modified pepidoglycan can interact with cross-linking enzymes (PBPs), thus cell wall is successfully formed.
